# DNA replication - Jatrophihabitans sp. GAS493
KEGG pathway jat03030
Organism: Jatrophihabitans sp. GAS493 (Prokaryotes > Bacteria > Actinomycetota > Jatrophihabitans)
Derived from the reference map by orthology, which does not show that the pathway is active here.
Only part of this genome's gene assignments is listed here.
Class: Genetic Information Processing > Replication and repair

## Genes
- SAMN05892883_3569: DNA polymerase-3 subunit epsilon [K02342; EC 2.7.7.7]
- SAMN05892883_1021: single-strand binding protein [K03111]
